Organism: Amycolatopsis saalfeldensis. Proteins placed by automatic annotation (unreviewed entries).

Sub-pathway: prephenate from chorismate
Step 1 of 1: chorismate mutase (EC 5.4.99.5). Genes: SAMN04489732_108303 (A0A1H8XR20)
  chorismate = prephenate [RHEA:13897]

Pathway: prephenate biosynthesis (metabolic intermediate biosynthesis) in Amycolatopsis saalfeldensis.
